Carbapenem biosynthesis - Stutzerimonas frequens
KEGG pathway psed00332
Organism: Stutzerimonas frequens (Prokaryotes > Bacteria > other Gammaproteobacteria > Stutzerimonas)
Projected from a reference pathway through KEGG orthologs, so not all of it need apply to this organism.
Only part of this genome's gene assignments is listed here.
Class: Metabolism > Biosynthesis of other secondary metabolites

Carbapenems are broad-spectrum beta-lactam antibiotics, which are often considered as the antibiotics of last resort. A naturally occurring carbapenem, thienamycin, was first discovered in Streptomyces cattleya. This diagram shows how a simple carbapenem, carbapenem-3-carboxylate, is synthesized from malonyl-CoA and pyrroline-5-carboxylate. For structurally complex carbapenems, such as thienamycin, olivanic acid, epi-thienamycin and carbapenems of the OA-6129 group, uncertainty remains about the mechanism and timing for the inversion of the C-5 carbapenam bridgehead, the desaturation of the C-2/C-3 bond and the attachment of the C-2 and C-6 side chains.

## Reactions
- L-Glutamate => L-Glutamyl 5-phosphate. ATP + L-Glutamate <=> ADP + L-Glutamyl 5-phosphate (R00239, EC 2.7.2.11). Catalysed by glutamate 5-kinase: DM292_14495.
- L-Glutamyl 5-phosphate => L-Glutamate 5-semialdehyde. L-Glutamate 5-semialdehyde + Orthophosphate + NADP+ <=> L-Glutamyl 5-phosphate + NADPH + H+ (R03313, EC 1.2.1.41). Catalysed by glutamate-5-semialdehyde dehydrogenase: DM292_00365.
